Organism: Morus notabilis
Source: PlantRegMap
Method: promoter scan with the factor's binding motif, no further support

Genes with the motif in their promoter (773):
Cytokinin, L484_000041, L484_000078, L484_000089, L484_000104, L484_000144, L484_000189, L484_000214, L484_000427, L484_000434, L484_000437, L484_000486, L484_000525, L484_000616, L484_000619, L484_000640, L484_000644, L484_000674, L484_000780, L484_000781, L484_000782, L484_000865, L484_000870, L484_000948, L484_000966,
L484_001007, L484_001008, L484_001011, L484_001012, L484_001073, L484_001112, L484_001155, L484_001214, L484_001248, L484_001297, L484_001322, L484_001421, L484_001474, L484_001543, L484_001557, L484_001575, L484_001656, L484_001672, L484_001686, L484_001698, L484_001762, L484_001766, L484_001772, L484_001810, L484_001825,
L484_001846, L484_001900, L484_001934, L484_001968, L484_002064, L484_002065, L484_002086, L484_002099, L484_002113, L484_002259, L484_002260, L484_002264, L484_002283, L484_002291, L484_002345, L484_002371, L484_002396, L484_002399, L484_002497, L484_002526, L484_002528, L484_002530, L484_002531, L484_002595, L484_002658,
L484_002659, L484_002710, L484_002846, L484_002878, L484_002901, L484_002910, L484_002912, L484_002925, L484_002951, L484_003178, L484_003187, L484_003232, L484_003255, L484_003268, L484_003383, L484_003392, L484_003402, L484_003446, L484_003686, L484_003800, L484_003841, L484_003855, L484_003877, L484_003924, L484_004009,
L484_004022, L484_004111, L484_004145, L484_004188, L484_004236, L484_004237, L484_004362, L484_004459, L484_004491, L484_004492, L484_004507, L484_004533, L484_004631, L484_004650, L484_004741, L484_004763, L484_004770, L484_004812, L484_004844, L484_004873, L484_004875, L484_004893, L484_004903, L484_004923, L484_004928,
L484_004941, L484_005046, L484_005115, L484_005139, L484_005171, L484_005207, L484_005233, L484_005259, L484_005278, L484_005334, L484_005354, L484_005355, L484_005402, L484_005403, L484_005448, L484_005470, L484_005488, L484_005584, L484_005642, L484_005683, L484_005706, L484_005711, L484_005725, L484_005776, L484_005859,
L484_005936, L484_005942, L484_005961, L484_005965, L484_006038, L484_006067, L484_006074, L484_006152, L484_006193, L484_006194, L484_006214, L484_006310, L484_006401, L484_006409, L484_006445, L484_006547, L484_006551, L484_006620, L484_006627, L484_006636, L484_006641, L484_006698, L484_006700, L484_006701, L484_006816,
L484_006905, L484_006910, L484_006912, L484_006925, L484_006986, L484_007011, L484_007079, L484_007101, L484_007122, L484_007124, L484_007147, L484_007157, L484_007165, L484_007168, L484_007181, L484_007206, L484_007218, L484_007219, L484_007227, L484_007327, L484_007450, L484_007526, L484_007586, L484_007593, L484_007597,
L484_007599, L484_007601, L484_007654, L484_007690, L484_007693, L484_007723, L484_007726, L484_007727, L484_007737, L484_007745, L484_007805, L484_007896, L484_007917, L484_007999, L484_008002, L484_008111, L484_008222, L484_008253, L484_008348, L484_008350, L484_008432, L484_008448, L484_008458, L484_008461, L484_008464,
L484_008466, L484_008522, L484_008529, L484_008531, L484_008547, L484_008565, L484_008620, L484_008774, L484_008829, L484_008862, L484_008897, L484_008927, L484_008955, L484_009031, L484_009041, L484_009058, L484_009067, L484_009078, L484_009082, L484_009089, L484_009090, L484_009092, L484_009162, L484_009289, L484_009295,
L484_009348, L484_009424, L484_009482, L484_009511, L484_009565, L484_009566, L484_009606, L484_009665, L484_009714, L484_009716, L484_009786, L484_009799, L484_009823, L484_009847, L484_009886, L484_009935, L484_009979, L484_010017, L484_010030, L484_010073, L484_010077, L484_010092, L484_010111, L484_010118, L484_010142,
L484_010198, L484_010299, L484_010311, L484_010314, L484_010332, L484_010383, L484_010433, L484_010476, L484_010559, L484_010639, L484_010691, L484_010739, L484_010778, L484_010802, L484_010852, L484_010887, L484_010892, L484_010899, L484_010977, L484_010984, L484_010996, L484_011102, L484_011104, L484_011105, L484_011156,
L484_011159, L484_011163, L484_011170, L484_011171, L484_011243, L484_011277, L484_011360, L484_011380, L484_011467, L484_011472, L484_011493, L484_011504, L484_011505, L484_011506, L484_011516, L484_011549, L484_011552, L484_011559, L484_011745, L484_011761, L484_011781, L484_011802, L484_011836, L484_011841, L484_011874,
L484_011877, L484_011929, L484_011942, L484_012007, L484_012084, L484_012154, L484_012188, L484_012333, L484_012349, L484_012386, L484_012466, L484_012476, L484_012564, L484_012583, L484_012588, L484_012636, L484_012645, L484_012707, L484_012768, L484_012871, L484_012890, L484_012897, L484_012898, L484_012906, L484_012917,
L484_012946, L484_013011, L484_013016, L484_013033, L484_013099, L484_013105, L484_013169, L484_013184, L484_013297, L484_013388, L484_013392, L484_013461, L484_013592, L484_013596, L484_013694, L484_013695, L484_013702, L484_013735, L484_013736, L484_013766, L484_013792, L484_013795, L484_013804, L484_013967, L484_014007,
L484_014010, L484_014014, L484_014076, L484_014122, L484_014134, L484_014166, L484_014206, L484_014216, L484_014217, L484_014259, L484_014272, L484_014281, L484_014290, L484_014334, L484_014563, L484_014589, L484_014647, L484_014690, L484_014696, L484_014710, L484_014713, L484_014719, L484_014874, L484_014877, L484_014921,
L484_014982, L484_015001, L484_015026, L484_015030, L484_015067, L484_015090, L484_015297, L484_015327, L484_015329, L484_015333, L484_015433, L484_015451, L484_015455, L484_015490, L484_015629, L484_015758, L484_015788, L484_015827, L484_015833, L484_015899, L484_015936, L484_015947, L484_015960, L484_015965, L484_015977,
L484_015978, L484_016004, L484_016013, L484_016066, L484_016086, L484_016178, L484_016441, L484_016538, L484_016563, L484_016620, L484_016669, L484_016710, L484_016747, L484_016771, L484_016781, L484_016875, L484_016960, L484_016965, L484_016996, L484_017042, L484_017082, L484_017098, L484_017103, L484_017117, L484_017118,
L484_017123, L484_017224, L484_017264, L484_017395, L484_017447, L484_017448, L484_017512, L484_017543, L484_017544, L484_017592, L484_017601, L484_017682, L484_017689, L484_017723, L484_017757, L484_017833, L484_017835, L484_017881, L484_017909, L484_017942, L484_017948, L484_017978, L484_018011, L484_018059, L484_018190,
L484_018220, L484_018254, L484_018314, L484_018334, L484_018358, L484_018382, L484_018449, L484_018450, L484_018480, L484_018526, L484_018535, L484_018565, L484_018579, L484_018584, L484_018699, L484_018723, L484_018810, L484_018814, L484_018875, L484_018904, L484_018962, L484_018987, L484_019004, L484_019043, L484_019080,
L484_019089, L484_019107, L484_019149, L484_019162, L484_019165, L484_019227, L484_019289, L484_019430, L484_019460, L484_019504, L484_019584, L484_019626, L484_019641, L484_019642, L484_019660, L484_019673, L484_019697, L484_019698, L484_019747, L484_019784, L484_019785, L484_019786, L484_019799, L484_019817, L484_019850,
L484_019869, L484_019874, L484_019888, L484_019901, L484_019920, L484_019928, L484_019942, L484_020069, L484_020133, L484_020145, L484_020210, L484_020213, L484_020236, L484_020259, L484_020291, L484_020360, L484_020364, L484_020449, L484_020460, L484_020512, L484_020538, L484_020567, L484_020579, L484_020599, L484_020602,
L484_020641, L484_020695, L484_020717, L484_020734, L484_020831, L484_020850, L484_020851, L484_020853, L484_020907, L484_020921, L484_020945, L484_020957, L484_021002, L484_021072, L484_021106, L484_021121, L484_021142, L484_021239, L484_021323, L484_021335, L484_021341, L484_021349, L484_021354, L484_021382, L484_021465,
L484_021484, L484_021702, L484_021705, L484_021746, L484_021754, L484_021824, L484_021875, L484_021880, L484_021900, L484_021905, L484_021927, L484_021988, L484_021997, L484_021999, L484_022053, L484_022077, L484_022098, L484_022108, L484_022191, L484_022321, L484_022330, L484_022331, L484_022380, L484_022427, L484_022440,
L484_022523, L484_022577, L484_022587, L484_022600, L484_022658, L484_022669, L484_022743, L484_022810, L484_022897, L484_022932, L484_022980, L484_023037, L484_023260, L484_023278, L484_023282, L484_023370, L484_023378, L484_023428, L484_023449, L484_023450, L484_023491, L484_023518, L484_023521, L484_023522, L484_023523,
L484_023546, L484_023548, L484_023561, L484_023569, L484_023571, L484_023589, L484_023624, L484_023662, L484_023667, L484_023669, L484_023679, L484_023726, L484_023777, L484_023778, L484_023835, L484_023874, L484_023887, L484_023999, L484_024030, L484_024038, L484_024087, L484_024130, L484_024155, L484_024168, L484_024204,
L484_024208, L484_024240, L484_024266, L484_024268, L484_024287, L484_024295, L484_024305, L484_024315, L484_024323, L484_024341, L484_024377, L484_024378, L484_024394, L484_024407, L484_024498, L484_024505, L484_024515, L484_024576, L484_024676, L484_024678, L484_024705, L484_024790, L484_024808, L484_024935, L484_024948,
L484_024998, L484_025019, L484_025035, L484_025046, L484_025080, L484_025104, L484_025194, L484_025200, L484_025201, L484_025229, L484_025255, L484_025264, L484_025279, L484_025285, L484_025307, L484_025342, L484_025433, L484_025449, L484_025497, L484_025498, L484_025564, L484_025597, L484_025603, L484_025622, L484_025686,
L484_025688, L484_025713, L484_025727, L484_025825, L484_025832, L484_025841, L484_025876, L484_025954, L484_025972, L484_025991, L484_026119, L484_026121, L484_026136, L484_026141, L484_026151, L484_026202, L484_026230, L484_026251, L484_026280, L484_026281, L484_026322, L484_026356, L484_026409, L484_026488, L484_026552,
L484_026594, L484_026702, L484_026704, L484_026711, L484_026723, L484_026729, L484_026752, L484_026793, L484_026818, L484_026843, L484_026870, L484_026873, L484_026960, L484_026978, L484_026980, L484_026985, L484_027008, L484_027013, L484_027035, L484_027038, L484_027139, L484_027275, L484_027301, L484_027354, L484_027363,
L484_027373, L484_027390, L484_027433, L484_027452, L484_027454, L484_027531, L484_027546, L484_027572, L484_027608, L484_027609, L484_027658, L484_027742, L484_027754, L484_028008, L484_028009, L484_028063, L484_028076, L484_028097, Polyubiquitin, Probable, Protein, Retrovirus-related, TMV

Regulon: L484_015406 targets
